MapMan bin: Cell cycle organisation > cytokinesis > preprophase microtubule organization > microtubule orientation-stabilizing factor (SABRE)
Species: Oryza brachyantha
Database: MapMan bin assignment (PLAZA 5.0)
Identifier: 13.4.1.5
Parent bin: Cell cycle organisation > cytokinesis > preprophase microtubule organization

Genes assigned to this bin (2):
- LOC102713808 (protein ABERRANT POLLEN TRANSMISSION 1-like)
- LOC102718536 (protein SABRE)
